GDP-L-fucose biosynthesis via de novo pathway in Litoreibacter janthinus

Class: Nucleotide-sugar biosynthesis. Proteins placed by automatic annotation (unreviewed entries).

Sub-pathway: GDP-L-fucose from GDP-alpha-D-mannose
Step 2 of 2: GDP-L-fucose synthase (EC 1.1.1.271). Genes: fcl (SAMN04488002_0105, A0A1I6FQY8)
  GDP-beta-L-fucose + NADP(+) = GDP-4-dehydro-alpha-D-rhamnose + NADPH + H(+) [RHEA:18885]
